SPP1
Organism: Macaca mulatta

Receptors in cell-cell communication lists:
- CD44: listed by ConnectomeDB2025; inferred from the human pair; PMID 10657301, 11825898, 12377945, 39095854
- ITGA4: listed by ConnectomeDB2025; inferred from the human pair; PMID 19417209
- ITGA5: listed by ConnectomeDB2025; inferred from the human pair; PMID 39721032
- ITGA8: listed by ConnectomeDB2025; inferred from the human pair; PMID 35414038
- ITGA9: listed by ConnectomeDB2025; inferred from the human pair; PMID 10593924, 16005200, 19417209
- ITGAV: listed by ConnectomeDB2025; inferred from the human pair; PMID 10835423, 16005200, 7592829
- ITGB1: listed by ConnectomeDB2025; inferred from the human pair; PMID 16005200, 19417209, 35414038, 39721032, 7592829
- ITGB3: listed by ConnectomeDB2025; inferred from the human pair; PMID 16005200, 7592829
- ITGB5: listed by ConnectomeDB2025; inferred from the human pair; PMID 16005200, 7592829
- ITGB6: listed by ConnectomeDB2025; inferred from the human pair; PMID 16005200